Pathway: Vancomycin resistance - Roseateles sp. DAIF2
KEGG pathway kia01502
Organism: Roseateles sp. DAIF2 (Prokaryotes > Bacteria > Betaproteobacteria > Roseateles)
Projected from a reference pathway through KEGG orthologs, so not all of it need apply to this organism.
Class: Human Diseases > Drug resistance: antimicrobial

Genes
G8A07_01870: M15 family metallopeptidase [K08641; EC 3.4.13.22]
G8A07_21985: D-alanine--D-alanine ligase [K01921; EC 6.3.2.4]
alr (G8A07_01735): alanine racemase [K01775; EC 5.1.1.1]
murF (G8A07_22020): UDP-N-acetylmuramoyl-tripeptide--D-alanyl-D-alanine ligase [K01929; EC 6.3.2.10]
G8A07_22015: phospho-N-acetylmuramoyl-pentapeptide-transferase [K01000; EC 2.7.8.13]
murG (G8A07_21995): undecaprenyldiphospho-muramoylpentapeptide beta-N-acetylglucosaminyltransferase [K02563; EC 2.4.1.227]
